# RNA polymerase - Corynebacterium camporealensis
KEGG pathway ccj03020
Organism: Corynebacterium camporealensis (Prokaryotes > Bacteria > Actinomycetota > Corynebacterium)
Derived from the reference map by orthology, which does not show that the pathway is active here.
Class: Genetic Information Processing > Transcription

Genes:
- rpoB (UL81_01660): DNA-directed RNA polymerase, beta subunit [K03043; EC 2.7.7.6]
- rpoC (UL81_01665): DNA-directed RNA polymerase, beta' subunit, predominant form [K03046; EC 2.7.7.6]
- rpoA (UL81_02000): DNA-directed RNA polymerase, alpha subunit [K03040; EC 2.7.7.6]
- UL81_06380: DNA-directed RNA polymerase, omega subunit [K03060; EC 2.7.7.6]
